Ubiquinone and other terpenoid-quinone biosynthesis - Paludisphaera borealis
KEGG pathway pbor00130
Organism: Paludisphaera borealis (Prokaryotes > Bacteria > Planctomycetota > Paludisphaera)
The steps and any description are KEGG's general ones. This genome's genes are matched to them by orthology.
Class: Metabolism > Metabolism of cofactors and vitamins

Menaquinone biosynthesis, futalosine pathway (module M00930, partly present)
Step 1: Chorismate => 3-[(1-Carboxyvinyl)oxy]benzoate. Chorismate <=> 3-[(1-Carboxyvinyl)oxy]benzoate + H2O (R10666, EC 4.2.1.151). Catalysed by chorismate dehydratase: mqnA (BSF38_00884).
Step 2: 3-[(1-Carboxyvinyl)oxy]benzoate => 6-Amino-6-deoxyfutalosine. S-Adenosyl-L-methionine + 3-[(1-Carboxyvinyl)oxy]benzoate + H2O <=> 6-Amino-6-deoxyfutalosine + L-Methionine + HCO3- (R10667, EC 2.5.1.120). Catalysed by aminodeoxyfutalosine synthase: mqnE (BSF38_04469).
Step 3: 6-Amino-6-deoxyfutalosine => Futalosine. 6-Amino-6-deoxyfutalosine + H2O <=> Futalosine + Ammonia (R10695, EC 3.5.4.40). Catalysed by aminodeoxyfutalosine deaminase: BSF38_00880.
Step 4: Futalosine => Dehypoxanthine futalosine. Reaction R08587. No gene is listed for this step.
Step 5: Dehypoxanthine futalosine => Cyclic dehypoxanthine futalosine. Dehypoxanthine futalosine + S-Adenosyl-L-methionine <=> Cyclic dehypoxanthine futalosine + 5'-Deoxyadenosine + L-Methionine (R08588, EC 1.21.98.1). Catalysed by cyclic dehypoxanthinyl futalosine synthase: mqnC (BSF38_00883).
Step 6: Cyclic dehypoxanthine futalosine => 1,4-Dihydroxy-6-naphthoate. Cyclic dehypoxanthine futalosine <=> 1,4-Dihydroxy-6-naphthoate + Glycerone (R08589, EC 4.1.99.29). Catalysed by 5,8-dihydroxy-2-naphthoate synthase: mqnD (BSF38_05004).

Further reactions
* (1R,6R)-6-Hydroxy-2-succinylcyclohexa-2,4-diene-1-carboxylate => 2-Succinylbenzoate. 2-Succinylbenzoate + H2O <=> (1R,6R)-6-Hydroxy-2-succinylcyclohexa-2,4-diene-1-carboxylate (R04031, EC 4.2.1.113). Catalysed by o-succinylbenzoate synthase: menC_1 (BSF38_01132), menC_2 (BSF38_02174).
* 4-Hydroxybenzoate + all-trans-Polyprenyl diphosphate => 4-Hydroxy-3-polyprenylbenzoate. all-trans-Polyprenyl diphosphate + 4-Hydroxybenzoate <=> 4-Hydroxy-3-polyprenylbenzoate + Diphosphate (R05000, EC 2.5.1.39). Catalysed by 4-hydroxybenzoate polyprenyltransferase: ubiA (BSF38_04470).
* 2-Methoxy-6-all-trans-polyprenyl-1,4-benzoquinol => 5-Methoxy-2-methyl-3-(all-trans-polyprenyl)benzene-1,4-diol. S-Adenosyl-L-methionine + 2-Methoxy-6-all-trans-polyprenyl-1,4-benzoquinol <=> S-Adenosyl-L-homocysteine + 5-Methoxy-2-methyl-3-(all-trans-polyprenyl)benzene-1,4-diol (R09737, EC 2.1.1.201). Catalysed by demethylmenaquinone methyltransferase / 2-methoxy-6-polyprenyl-1,4-benzoquinol methylase: menG_1 (BSF38_04472).
* Demethylmenaquinol => Menaquinol. Demethylmenaquinol + S-Adenosyl-L-methionine <=> Menaquinol + S-Adenosyl-L-homocysteine (R09736, EC 2.1.1.163). Catalysed by demethylmenaquinone methyltransferase / 2-methoxy-6-polyprenyl-1,4-benzoquinol methylase: menG_1.
* 4-Hydroxy-3-polyprenylbenzoate => 2-Polyprenylphenol. 2-Polyprenylphenol + CO2 <=> 4-Hydroxy-3-polyprenylbenzoate (R04985, EC 4.1.1.98). Catalysed by 4-hydroxy-3-polyprenylbenzoate decarboxylase: BSF38_04361; flavin prenyltransferase: ubiX (BSF38_04222).
* 2-Polyprenyl-6-methoxy-1,4-benzoquinone + S-Adenosyl-L-methionine <=> 2-Polyprenyl-3-methyl-6-methoxy-1,4-benzoquinone + S-Adenosyl-L-homocysteine (R08774). Catalysed by demethylmenaquinone methyltransferase / 2-methoxy-6-polyprenyl-1,4-benzoquinol methylase: menG_1.
